A KEGG organism pathway
Organism: Geobacillus thermocatenulatus (Prokaryotes > Bacteria > Bacilli > Geobacillus)
Genes are placed on KEGG's reference pathway by orthology. The organism may not use every step.

## Reactions
  1D-myo-Inositol 3-phosphate => myo-Inositol. 1D-myo-Inositol 3-phosphate + H2O <=> myo-Inositol + Orthophosphate (R01187, EC 3.1.3.25). Catalysed by myo-inositol-1(or 4)-monophosphatase: GT3921_14150.
  Inositol 1-phosphate => myo-Inositol. Inositol 1-phosphate + H2O <=> myo-Inositol + Orthophosphate (R01185, EC 3.1.3.25). Catalysed by myo-inositol-1(or 4)-monophosphatase: GT3921_14150.
  3-Oxopropanoate => Acetyl-CoA. 3-Oxopropanoate + CoA + NAD+ <=> Acetyl-CoA + CO2 + NADH + H+ (R00705, EC 1.2.1.18, 1.2.1.27). Catalysed by malonate-semialdehyde dehydrogenase (acetylating) / methylmalonate-semialdehyde dehydrogenase: GT3921_09805, GT3921_12180.
  3-Oxopropanoate => Acetyl-CoA. 3-Oxopropanoate + CoA + NADP+ <=> Acetyl-CoA + CO2 + NADPH + H+ (R00706, EC 1.2.1.18). Catalysed by malonate-semialdehyde dehydrogenase (acetylating) / methylmalonate-semialdehyde dehydrogenase: GT3921_09805, GT3921_12180.
  Glycerone phosphate => D-Glyceraldehyde 3-phosphate. D-Glyceraldehyde 3-phosphate <=> Glycerone phosphate (R01015, EC 5.3.1.1). Catalysed by triosephosphate isomerase (TIM): GT3921_03830.
  myo-Inositol 4-phosphate => myo-Inositol. myo-Inositol 4-phosphate + H2O <=> myo-Inositol + Orthophosphate (R01186, EC 3.1.3.25). Catalysed by myo-inositol-1(or 4)-monophosphatase: GT3921_14150.
  scyllo-Inositol <=> 2,4,6/3,5-Pentahydroxycyclohexanone. scyllo-Inositol + NADP+ <=> 2,4,6/3,5-Pentahydroxycyclohexanone + NADPH + H+ (R09954, EC 1.1.1.-). Catalysed by scyllo-inositol 2-dehydrogenase (NADP+): GT3921_02760.

This pathway is Inositol phosphate metabolism - Geobacillus thermocatenulatus.
KEGG pathway gtm00562
Class: Metabolism > Carbohydrate metabolism
